Cell cycle organisation > mitosis and meiosis > meiotic recombination > DNA strand exchange > HOP2-MND1 presynaptic filament stabilization complex > component MND1
Cucumis sativus L., MapMan bin assignment (PLAZA 5.0)

Identifier: 13.3.5.4.5.1
Parent bin: Cell cycle organisation > mitosis and meiosis > meiotic recombination > DNA strand exchange > HOP2-MND1 presynaptic filament stabilization complex

Genes assigned to this bin (1):
- CsaV3_1G040040
